Glycine biosynthesis in Anoxybacillus suryakundensis

Class: Amino-acid biosynthesis. Proteins placed by automatic annotation (unreviewed entries).

Sub-pathway: glycine from L-serine
Step 1 of 1: glycine hydroxymethyltransferase (EC 2.1.2.1). Genes: glyA (Ga0061060_10561, A0A0K6GME0)
  (6R)-5,10-methylene-5,6,7,8-tetrahydrofolate + glycine + H2O = (6S)-5,6,7,8-tetrahydrofolate + L-serine [RHEA:15481]
